MapMan bin: 21 > 2 > 1 > 2 > 5
Species: Solanum tuberosum
Database: MapMan bin assignment (Mercator4 v7, UniTato)
Identifier: 21.2.1.2.5
Parent bin: Cell wall organisation > hemicellulose > xyloglucan > modification and degradation

Genes assigned to this bin (2):
- Soltu.DM.04G001930
- Soltu.DM.05G003000
